Clusters of the STRING functional association network
Organism: Eucalyptus grandis
Each line gives the genes, then the name.

EUGRSUZ_L00721, EUGRSUZ_L00305, EUGRSUZ_J01940, EUGRSUZ_I02062, EUGRSUZ_G01936, EUGRSUZ_C02883, EUGRSUZ_B03744 -> DSBA-like thioredoxin domain, and Oxygen binding
EUGRSUZ_G02589, EUGRSUZ_F00456, EUGRSUZ_C00202, EUGRSUZ_C00868, EUGRSUZ_C00869 -> IQ domain-containing protein IQM, and Leucine-rich repeat - CC (cysteine-containing) subfamily
EUGRSUZ_K00383, EUGRSUZ_K02665, EUGRSUZ_J01541, EUGRSUZ_I00671, EUGRSUZ_I01073, EUGRSUZ_I01982, EUGRSUZ_H00243, EUGRSUZ_H01006, EUGRSUZ_H04533, EUGRSUZ_G00073, EUGRSUZ_G01320, EUGRSUZ_G01655, EUGRSUZ_G02574, EUGRSUZ_F04107, EUGRSUZ_E00484, EUGRSUZ_E00359, EUGRSUZ_E00488, EUGRSUZ_E00356, EUGRSUZ_D00191, EUGRSUZ_C03014, EUGRSUZ_A00489, EUGRSUZ_A02874 -> Endopeptidase Clp complex, and Clp ATPase, C-terminal
EUGRSUZ_K02665, EUGRSUZ_J01541, EUGRSUZ_I00671, EUGRSUZ_I01073, EUGRSUZ_H00243, EUGRSUZ_H01006, EUGRSUZ_H04533, EUGRSUZ_G00073, EUGRSUZ_G01655, EUGRSUZ_F04107, EUGRSUZ_E00484, EUGRSUZ_E00359, EUGRSUZ_E00488, EUGRSUZ_E00356, EUGRSUZ_D00191, EUGRSUZ_A00489, EUGRSUZ_A02874 -> Endopeptidase Clp complex, and ATP-dependent Clp protease ATP-binding subunit CLPT1/2
EUGRSUZ_L01401, EUGRSUZ_L01104, EUGRSUZ_L01102, EUGRSUZ_K02679, EUGRSUZ_K03423, EUGRSUZ_H00092, EUGRSUZ_H00466, EUGRSUZ_H00480, EUGRSUZ_H00489, A0A059AV32, A0A059AV39, EUGRSUZ_H00586, EUGRSUZ_H00473, A0A059AVC9, EUGRSUZ_H00581, EUGRSUZ_H00576, A0A059AVN1, EUGRSUZ_H00484, EUGRSUZ_H00483, EUGRSUZ_H00487, EUGRSUZ_H02496, EUGRSUZ_H02498, EUGRSUZ_H03041, A0A059B5X8, EUGRSUZ_H04368, EUGRSUZ_H04374, EUGRSUZ_H04365, EUGRSUZ_H04370, EUGRSUZ_H04375, EUGRSUZ_H04367, EUGRSUZ_H04373, EUGRSUZ_H04363, EUGRSUZ_H04366, EUGRSUZ_H04372, EUGRSUZ_H04376, EUGRSUZ_H05035, EUGRSUZ_G00123, EUGRSUZ_G00147, EUGRSUZ_G00570, EUGRSUZ_G01737, EUGRSUZ_E01410, EUGRSUZ_E01412, EUGRSUZ_E01411, EUGRSUZ_D02445, EUGRSUZ_B01003, EUGRSUZ_B01005, A0A059D5F8, EUGRSUZ_B02638, EUGRSUZ_B02642, EUGRSUZ_B02639, A0A059D668, EUGRSUZ_B02640, EUGRSUZ_B02647, EUGRSUZ_B02567, A0A059D6X1, EUGRSUZ_B02646, EUGRSUZ_A02898 -> Aldo/keto reductase family
EUGRSUZ_L01401, EUGRSUZ_L01104, EUGRSUZ_L01102, EUGRSUZ_K02679, EUGRSUZ_K03423, EUGRSUZ_H00092, EUGRSUZ_H00466, EUGRSUZ_H00480, A0A059AV32, A0A059AV39, EUGRSUZ_H00586, EUGRSUZ_H00473, A0A059AVC9, EUGRSUZ_H00581, EUGRSUZ_H00576, A0A059AVN1, EUGRSUZ_H00484, EUGRSUZ_H00483, EUGRSUZ_H00487, EUGRSUZ_H02496, EUGRSUZ_H02498, EUGRSUZ_H03041, A0A059B5X8, EUGRSUZ_H04368, EUGRSUZ_H04374, EUGRSUZ_H04365, EUGRSUZ_H04370, EUGRSUZ_H04375, EUGRSUZ_H04373, EUGRSUZ_H04363, EUGRSUZ_H04376, EUGRSUZ_H05035, EUGRSUZ_G00123, EUGRSUZ_G00147, EUGRSUZ_G00570, EUGRSUZ_G01737, EUGRSUZ_E01410, EUGRSUZ_E01412, EUGRSUZ_E01411, EUGRSUZ_D02445, EUGRSUZ_B01003, A0A059D5F8, EUGRSUZ_B02638, EUGRSUZ_B02642, EUGRSUZ_B02639, A0A059D668, EUGRSUZ_B02640, EUGRSUZ_B02647, EUGRSUZ_B02567, A0A059D6X1, EUGRSUZ_B02646, EUGRSUZ_A02898 -> Aldo/keto reductase family
EUGRSUZ_L01401, EUGRSUZ_L01104, EUGRSUZ_L01102, EUGRSUZ_K02679, EUGRSUZ_K03423, EUGRSUZ_H00092, EUGRSUZ_H00466, A0A059AV32, A0A059AV39, EUGRSUZ_H00586, EUGRSUZ_H00473, EUGRSUZ_H00581, EUGRSUZ_H00576, A0A059AVN1, EUGRSUZ_H00484, EUGRSUZ_H00483, EUGRSUZ_H00487, EUGRSUZ_H02496, EUGRSUZ_H02498, EUGRSUZ_H03041, A0A059B5X8, EUGRSUZ_H04374, EUGRSUZ_H04370, EUGRSUZ_H04375, EUGRSUZ_H04363, EUGRSUZ_H04376, EUGRSUZ_H05035, EUGRSUZ_G00123, EUGRSUZ_G00147, EUGRSUZ_G00570, EUGRSUZ_G01737, EUGRSUZ_E01410, EUGRSUZ_E01412, EUGRSUZ_E01411, EUGRSUZ_D02445, EUGRSUZ_B01003, A0A059D5F8, EUGRSUZ_B02638, EUGRSUZ_B02642, EUGRSUZ_B02639, A0A059D668, EUGRSUZ_B02640, EUGRSUZ_B02647, EUGRSUZ_B02567, A0A059D6X1, EUGRSUZ_B02646, EUGRSUZ_A02898 -> Aldo/keto reductase family
EUGRSUZ_L01401, EUGRSUZ_L01104, EUGRSUZ_L01102, EUGRSUZ_K02679, EUGRSUZ_H00092, EUGRSUZ_H00466, A0A059AV32, A0A059AV39, EUGRSUZ_H00586, EUGRSUZ_H00581, EUGRSUZ_H00576, EUGRSUZ_H00484, EUGRSUZ_H00483, EUGRSUZ_H00487, EUGRSUZ_H02496, EUGRSUZ_H02498, EUGRSUZ_H03041, A0A059B5X8, EUGRSUZ_H04374, EUGRSUZ_H04370, EUGRSUZ_H04375, EUGRSUZ_H04363, EUGRSUZ_H04376, EUGRSUZ_H05035, EUGRSUZ_G00123, EUGRSUZ_G00147, EUGRSUZ_G00570, EUGRSUZ_G01737, EUGRSUZ_E01410, EUGRSUZ_B01003, A0A059D5F8, EUGRSUZ_B02638, EUGRSUZ_B02642, EUGRSUZ_B02639, A0A059D668, EUGRSUZ_B02640, EUGRSUZ_B02647, EUGRSUZ_B02567, A0A059D6X1, EUGRSUZ_B02646, EUGRSUZ_A02898 -> Aldo/keto reductase family
EUGRSUZ_L01104, EUGRSUZ_L01102, EUGRSUZ_K02679, EUGRSUZ_H00092, EUGRSUZ_H00466, A0A059AV32, A0A059AV39, EUGRSUZ_H00586, EUGRSUZ_H00581, EUGRSUZ_H00576, EUGRSUZ_H00484, EUGRSUZ_H00487, EUGRSUZ_H02496, EUGRSUZ_H02498, EUGRSUZ_H03041, A0A059B5X8, EUGRSUZ_H04374, EUGRSUZ_H04370, EUGRSUZ_H04375, EUGRSUZ_H04363, EUGRSUZ_H04376, EUGRSUZ_H05035, EUGRSUZ_G00123, EUGRSUZ_G00147, EUGRSUZ_G00570, EUGRSUZ_G01737, A0A059D5F8, EUGRSUZ_B02638, EUGRSUZ_B02642, EUGRSUZ_B02639, A0A059D668, EUGRSUZ_B02640, EUGRSUZ_B02647, A0A059D6X1, EUGRSUZ_B02646, EUGRSUZ_A02898 -> Aldo/keto reductase family
EUGRSUZ_L01104, EUGRSUZ_K02679, EUGRSUZ_H00092, EUGRSUZ_H00466, A0A059AV32, A0A059AV39, EUGRSUZ_H00586, EUGRSUZ_H00581, EUGRSUZ_H00576, EUGRSUZ_H00484, EUGRSUZ_H00487, EUGRSUZ_H02496, EUGRSUZ_H03041, A0A059B5X8, EUGRSUZ_H04374, EUGRSUZ_H04370, EUGRSUZ_H04375, EUGRSUZ_H04363, EUGRSUZ_H04376, EUGRSUZ_G00123, EUGRSUZ_G00570, EUGRSUZ_G01737, A0A059D5F8, EUGRSUZ_B02638, EUGRSUZ_B02639, A0A059D668, EUGRSUZ_B02647, A0A059D6X1, EUGRSUZ_B02646, EUGRSUZ_A02898 -> Siderophore metabolic process, and Aldo/keto reductase family
EUGRSUZ_L01104, EUGRSUZ_K02679, EUGRSUZ_H00092, A0A059AV32, A0A059AV39, EUGRSUZ_H00586, EUGRSUZ_H00576, EUGRSUZ_H00484, EUGRSUZ_H00487, EUGRSUZ_H02496, EUGRSUZ_H03041, A0A059B5X8, EUGRSUZ_H04370, EUGRSUZ_H04375, EUGRSUZ_H04363, EUGRSUZ_G00123, EUGRSUZ_G01737, A0A059D5F8, EUGRSUZ_B02638, EUGRSUZ_B02639, A0A059D668, A0A059D6X1, EUGRSUZ_B02646, EUGRSUZ_A02898 -> Siderophore metabolic process, and Aldo/keto reductase family
EUGRSUZ_L01104, EUGRSUZ_K02679, EUGRSUZ_H00092, A0A059AV32, A0A059AV39, EUGRSUZ_H00576, EUGRSUZ_H00484, EUGRSUZ_H02496, EUGRSUZ_H03041, A0A059B5X8, EUGRSUZ_H04370, EUGRSUZ_G00123, EUGRSUZ_G01737, A0A059D5F8, EUGRSUZ_B02638, A0A059D668, A0A059D6X1, EUGRSUZ_A02898 -> Siderophore metabolic process, and Aldo/keto reductase family
EUGRSUZ_J01541, EUGRSUZ_I00671, EUGRSUZ_I01073, EUGRSUZ_H01006, EUGRSUZ_H04533, EUGRSUZ_G00073, EUGRSUZ_E00484, EUGRSUZ_E00359, EUGRSUZ_E00356, EUGRSUZ_D00191 -> Clp protease
A0A059AV32, A0A059AV39, EUGRSUZ_H00484, EUGRSUZ_H02496, EUGRSUZ_H04370, EUGRSUZ_G00123, EUGRSUZ_G01737, A0A059D5F8, EUGRSUZ_B02638, A0A059D668, A0A059D6X1 -> Mixed, incl. Siderophore metabolic process, and aldose-6-phosphate reductase (NADPH) activity
EUGRSUZ_H02496, EUGRSUZ_G01737, A0A059D5F8, EUGRSUZ_B02638, A0A059D668, A0A059D6X1 -> Siderophore metabolic process
EUGRSUZ_I00671, EUGRSUZ_I01073, EUGRSUZ_H04533, EUGRSUZ_E00484, EUGRSUZ_E00359 -> Clp protease
EUGRSUZ_K03423, EUGRSUZ_H00473, EUGRSUZ_E01412, EUGRSUZ_E01411, EUGRSUZ_D02445 -> DapA-like, and Aldo/keto reductase family
EUGRSUZ_L02143, EUGRSUZ_L01372, EUGRSUZ_L00054, EUGRSUZ_L00053, EUGRSUZ_K00795, EUGRSUZ_K00793, EUGRSUZ_K02060, EUGRSUZ_J00163, EUGRSUZ_J00338, EUGRSUZ_J02182, EUGRSUZ_H00256, EUGRSUZ_H00549, EUGRSUZ_H00583, EUGRSUZ_H00578, EUGRSUZ_H00577, EUGRSUZ_H00584, EUGRSUZ_H01877, A0A059AZ12, A0A059AZZ2, EUGRSUZ_G01451, EUGRSUZ_G01454, EUGRSUZ_G01612, EUGRSUZ_F03283, EUGRSUZ_E03362, EUGRSUZ_D01328, EUGRSUZ_D02495, EUGRSUZ_B02444, EUGRSUZ_B02443, EUGRSUZ_B03951, EUGRSUZ_A00392, EUGRSUZ_A02907, EUGRSUZ_A02908, EUGRSUZ_A02910 -> Mixed, incl. Medium-chain dehydrogenase/reductase, and Siderophore metabolic process
EUGRSUZ_L02143, EUGRSUZ_L01372, EUGRSUZ_L00054, EUGRSUZ_L00053, EUGRSUZ_K00795, EUGRSUZ_K02060, EUGRSUZ_J00163, EUGRSUZ_J02182, EUGRSUZ_H00256, EUGRSUZ_H00549, EUGRSUZ_H00577, A0A059AZ12, A0A059AZZ2, EUGRSUZ_G01451, EUGRSUZ_G01454, EUGRSUZ_G01612, EUGRSUZ_D01328, EUGRSUZ_B02444, EUGRSUZ_B02443, EUGRSUZ_B03951, EUGRSUZ_A02907, EUGRSUZ_A02908, EUGRSUZ_A02910 -> Mixed, incl. Medium-chain dehydrogenase/reductase, and NADPH:quinone reductase activity
EUGRSUZ_L01372, EUGRSUZ_L00054, EUGRSUZ_L00053, EUGRSUZ_K00795, EUGRSUZ_J02182, EUGRSUZ_H00256, EUGRSUZ_H00549, EUGRSUZ_H00577, A0A059AZ12, A0A059AZZ2, EUGRSUZ_G01612, EUGRSUZ_B03951 -> Medium-chain dehydrogenase/reductase, and Siderophore metabolic process
EUGRSUZ_L00054, EUGRSUZ_L00053, EUGRSUZ_H00256, A0A059AZZ2, EUGRSUZ_G01612 -> Medium-chain dehydrogenase/reductase
EUGRSUZ_L02143, EUGRSUZ_K02060, EUGRSUZ_J00163, EUGRSUZ_G01451, EUGRSUZ_G01454, EUGRSUZ_D01328, EUGRSUZ_B02444, EUGRSUZ_B02443, EUGRSUZ_A02907, EUGRSUZ_A02908, EUGRSUZ_A02910 -> Mixed, incl. NADPH:quinone reductase activity, and trans-2-enoyl-CoA reductase (NADPH) activity
EUGRSUZ_K02060, EUGRSUZ_J00163, EUGRSUZ_G01454, EUGRSUZ_B02443, EUGRSUZ_A02907, EUGRSUZ_A02910 -> Mixed, incl. NADPH:quinone reductase activity, and trans-2-enoyl-CoA reductase (NADPH) activity
EUGRSUZ_J00338, EUGRSUZ_H00578, EUGRSUZ_H00584, EUGRSUZ_H01877, EUGRSUZ_F03283, EUGRSUZ_A00392 -> Aldo-keto reductase family 4A/B, and Trehalose biosynthetic process
EUGRSUZ_K00883, EUGRSUZ_K02121, EUGRSUZ_K02122, EUGRSUZ_K02118, EUGRSUZ_K02123, EUGRSUZ_K02120, EUGRSUZ_K02119, EUGRSUZ_K02125, EUGRSUZ_I01332, EUGRSUZ_I01333, EUGRSUZ_I01799, EUGRSUZ_I01801, EUGRSUZ_I01807, EUGRSUZ_I01800, EUGRSUZ_I01803, EUGRSUZ_I01805, EUGRSUZ_I01810, EUGRSUZ_I01808, EUGRSUZ_H02605, EUGRSUZ_H04480, EUGRSUZ_G01457, EUGRSUZ_G03169, EUGRSUZ_E00461, EUGRSUZ_E01364, EUGRSUZ_B01992, EUGRSUZ_A02652, EUGRSUZ_A02651 -> NADPH-dependent oxidoreductase AOR-like, and Zinc-binding dehydrogenase
EUGRSUZ_K00883, EUGRSUZ_K02121, EUGRSUZ_K02122, EUGRSUZ_K02118, EUGRSUZ_K02123, EUGRSUZ_K02120, EUGRSUZ_K02119, EUGRSUZ_K02125, EUGRSUZ_I01332, EUGRSUZ_I01333, EUGRSUZ_I01799, EUGRSUZ_I01801, EUGRSUZ_I01807, EUGRSUZ_I01800, EUGRSUZ_I01803, EUGRSUZ_I01810, EUGRSUZ_I01808, EUGRSUZ_H02605, EUGRSUZ_G01457, EUGRSUZ_G03169, EUGRSUZ_A02652, EUGRSUZ_A02651 -> Quinone oxidoreductase/zeta-crystallin, conserved site, and Zinc-binding dehydrogenase
EUGRSUZ_K02122, EUGRSUZ_K02118, EUGRSUZ_K02123, EUGRSUZ_K02120, EUGRSUZ_K02125, EUGRSUZ_I01332, EUGRSUZ_I01333, EUGRSUZ_I01799, EUGRSUZ_I01807, EUGRSUZ_I01803, EUGRSUZ_I01810, EUGRSUZ_I01808, EUGRSUZ_H02605, EUGRSUZ_G01457, EUGRSUZ_A02652, EUGRSUZ_A02651 -> Mixed, incl. NADPH-dependent oxidoreductase AOR-like, and Aldo-keto reductase family 2A
EUGRSUZ_K02122, EUGRSUZ_K02123, EUGRSUZ_I01332, EUGRSUZ_I01333, EUGRSUZ_I01799, EUGRSUZ_I01810, EUGRSUZ_I01808, EUGRSUZ_H02605, EUGRSUZ_G01457, EUGRSUZ_A02652, EUGRSUZ_A02651 -> Mixed, incl. NADPH-dependent oxidoreductase AOR-like, and Aldo-keto reductase family 2A
EUGRSUZ_K02122, EUGRSUZ_I01799, EUGRSUZ_G01457, EUGRSUZ_A02652, EUGRSUZ_A02651 -> Quinone oxidoreductase PIG3, and Quinone oxidoreductase/zeta-crystallin, conserved site
EUGRSUZ_L02349, A0A058ZWN4, EUGRSUZ_K00426, A0A059BE19, EUGRSUZ_C03639, A0A059D6C8, EUGRSUZ_A01414 -> Mixed, incl. Ataxin-2, C-terminal, and Methyltransferase TRM13
EUGRSUZ_K01536, EUGRSUZ_J00159, EUGRSUZ_J00161, EUGRSUZ_J00157, EUGRSUZ_J00160, EUGRSUZ_J01589, EUGRSUZ_E00562, EUGRSUZ_B00949, EUGRSUZ_B02831, EUGRSUZ_B03810 -> SNase-like, OB-fold superfamily, and Protein C2-DOMAIN ABA-RELATED
EUGRSUZ_K01536, EUGRSUZ_J01589, EUGRSUZ_E00562, EUGRSUZ_B00949, EUGRSUZ_B03810 -> Protein C2-DOMAIN ABA-RELATED, and QUIRKY-like, third C2 domain
EUGRSUZ_K00936, EUGRSUZ_K00933, EUGRSUZ_K01406, EUGRSUZ_J01666, A0A059AQF2, EUGRSUZ_G01085, EUGRSUZ_F03554, EUGRSUZ_E04226, EUGRSUZ_C00917, EUGRSUZ_B00178, EUGRSUZ_B00223, EUGRSUZ_B00734 -> Mixed, incl. Glycosyl hydrolases 36, and Formiminotransferase domain
EUGRSUZ_G01085, EUGRSUZ_E04226, EUGRSUZ_B00178, EUGRSUZ_B00223, EUGRSUZ_B00734 -> Glycosyl hydrolases 36, and Phosphoglycerate mutase family
EUGRSUZ_K01913, A0A059A5Y2, EUGRSUZ_J00594, EUGRSUZ_J00395, EUGRSUZ_H00641, EUGRSUZ_H03008, EUGRSUZ_H03411, EUGRSUZ_H04357, EUGRSUZ_F02858, A0A059BTV3, EUGRSUZ_F04086, EUGRSUZ_F04085, EUGRSUZ_E03840, EUGRSUZ_D00166, EUGRSUZ_D00699, EUGRSUZ_D01738 -> Mixed, incl. Chaperone protein AtJ6-like, and Lipase 3 N-terminal region
EUGRSUZ_K01913, A0A059A5Y2, EUGRSUZ_J00594, EUGRSUZ_J00395, EUGRSUZ_H00641, EUGRSUZ_H03008, EUGRSUZ_F04086, EUGRSUZ_F04085, EUGRSUZ_E03840, EUGRSUZ_D00699 -> Mixed, incl. Quinone oxidoreductase PIG3, and Microgametogenesis
EUGRSUZ_K01913, EUGRSUZ_J00594, EUGRSUZ_H00641, EUGRSUZ_E03840, EUGRSUZ_D00699 -> Quinone oxidoreductase PIG3, and Microgametogenesis
EUGRSUZ_H03411, EUGRSUZ_H04357, EUGRSUZ_F02858, A0A059BTV3, EUGRSUZ_D01738 -> Lipase 3 N-terminal region, and Zinc finger, UBR-type
EUGRSUZ_K00421, EUGRSUZ_K01441, EUGRSUZ_K01454, EUGRSUZ_K01640, EUGRSUZ_K01649, EUGRSUZ_K01438, EUGRSUZ_K01465, EUGRSUZ_K01647, EUGRSUZ_K01894, EUGRSUZ_K02556, EUGRSUZ_J00760, EUGRSUZ_J01515, EUGRSUZ_J02902, EUGRSUZ_I00752, EUGRSUZ_I00953, EUGRSUZ_I01262, EUGRSUZ_I00778, EUGRSUZ_I01815, EUGRSUZ_H01495, EUGRSUZ_H02611, EUGRSUZ_H03426, EUGRSUZ_H04118, EUGRSUZ_G00443, EUGRSUZ_G00622, EUGRSUZ_G01016, EUGRSUZ_G01018, EUGRSUZ_G00625, A0A059BDR4, EUGRSUZ_G02280, A0A059BLW1, EUGRSUZ_E00126, EUGRSUZ_E00615, EUGRSUZ_E00616, A0A059C6M3, EUGRSUZ_E02861, EUGRSUZ_D00158, EUGRSUZ_D00437, EUGRSUZ_D00446, EUGRSUZ_C00056, EUGRSUZ_C00057, EUGRSUZ_C00538, EUGRSUZ_C01141, EUGRSUZ_C03125, EUGRSUZ_C03826, EUGRSUZ_C03835, EUGRSUZ_C03832, EUGRSUZ_C03831, EUGRSUZ_C03837, EUGRSUZ_B00365, EUGRSUZ_B00794, EUGRSUZ_B01052, EUGRSUZ_B02822, EUGRSUZ_B03317, EUGRSUZ_A00737, EUGRSUZ_A00879, EUGRSUZ_A01110, EUGRSUZ_A01991, EUGRSUZ_A02282 -> Mixed, incl. Proline-rich receptor-like protein kinase PERK1-13-like, and Calcium-dependent protein kinase activity
EUGRSUZ_K00421, EUGRSUZ_K01454, EUGRSUZ_K01649, EUGRSUZ_K01438, EUGRSUZ_K01465, EUGRSUZ_J02902, EUGRSUZ_I00752, EUGRSUZ_I01262, EUGRSUZ_I01815, EUGRSUZ_H01495, EUGRSUZ_H02611, EUGRSUZ_H04118, EUGRSUZ_G01016, EUGRSUZ_G01018, EUGRSUZ_G00625, A0A059BDR4, EUGRSUZ_G02280, A0A059BLW1, EUGRSUZ_E00126, EUGRSUZ_E00615, EUGRSUZ_E00616, A0A059C6M3, EUGRSUZ_D00158, EUGRSUZ_C00057, EUGRSUZ_C00538, EUGRSUZ_C01141, EUGRSUZ_C03125, EUGRSUZ_C03826, EUGRSUZ_C03835, EUGRSUZ_C03832, EUGRSUZ_C03831, EUGRSUZ_B00365, EUGRSUZ_B00794, EUGRSUZ_B01052, EUGRSUZ_B02822, EUGRSUZ_A00737, EUGRSUZ_A00879, EUGRSUZ_A01110, EUGRSUZ_A01991, EUGRSUZ_A02282 -> Mixed, incl. Protein serine/threonine/tyrosine kinase activity, and Proline-rich receptor-like protein kinase PERK1-13-like
